Organism: Flavobacterium oncorhynchi. Proteins placed by automatic annotation (unreviewed entries).

Member: D-alanine--D-alanine ligase (EC 6.3.2.4). Genes: ddl (B0A75_00305, A0A226IBK1)
  2 D-alanine + ATP = D-alanyl-D-alanine + ADP + phosphate + H(+) [RHEA:11224]
Member: UDP-N-acetylmuramate dehydrogenase (EC 1.3.1.98). Genes: murB (B0A75_19130, A0A226HMP7)
  UDP-N-acetyl-alpha-D-muramate + NADP(+) = UDP-N-acetyl-3-O-(1-carboxyvinyl)-alpha-D-glucosamine + NADPH + H(+) [RHEA:12248]
Member: glutamate racemase (EC 5.1.1.3). Genes: murI (B0A75_11675, A0A226I0Z0)
  L-glutamate = D-glutamate [RHEA:12813]
Member: UDP-N-acetylmuramoyl-L-alanine--D-glutamate ligase (EC 6.3.2.9). Genes: murD (B0A75_14020, A0A226HYE2)
  UDP-N-acetyl-alpha-D-muramoyl-L-alanine + D-glutamate + ATP = UDP-N-acetyl-alpha-D-muramoyl-L-alanyl-D-glutamate + ADP + phosphate + H(+) [RHEA:16429]
Member: UDP-N-acetylglucosamine 1-carboxyvinyltransferase (EC 2.5.1.7). Genes: murA (B0A75_09930, A0A226I2F2)
  phosphoenolpyruvate + UDP-N-acetyl-alpha-D-glucosamine = UDP-N-acetyl-3-O-(1-carboxyvinyl)-alpha-D-glucosamine + phosphate [RHEA:18681]
Member: UDP-N-acetylmuramate--L-alanine ligase (EC 6.3.2.8). Genes: murC (B0A75_14005, A0A226HXB3)
  UDP-N-acetyl-alpha-D-muramate + L-alanine + ATP = UDP-N-acetyl-alpha-D-muramoyl-L-alanine + ADP + phosphate + H(+) [RHEA:23372]
Member: UDP-N-acetylmuramoyl-L-alanyl-D-glutamate--2,6-diaminopimelate ligase (EC 6.3.2.13). Genes: murE (B0A75_14030, A0A226HWF8)
  UDP-N-acetyl-alpha-D-muramoyl-L-alanyl-D-glutamate + meso-2,6-diaminopimelate + ATP = UDP-N-acetyl-alpha-D-muramoyl-L-alanyl-gamma-D-glutamyl-meso-2,6-diaminopimelate + ADP + phosphate + H(+) [RHEA:23676]
Member: peptidoglycan glycosyltransferase (EC 2.4.99.28). Genes: mtgA (B0A75_11115, A0A226I0K4)
  [GlcNAc-(1->4)-Mur2Ac(oyl-L-Ala-gamma-D-Glu-L-Lys-D-Ala-D-Ala)](n)-di-trans,octa-cis-undecaprenyl diphosphate + beta-D-GlcNAc-(1->4)-Mur2Ac(oyl-L-Ala-gamma-D-Glu-L-Lys-D-Ala-D-Ala)-di-trans,octa-cis-undecaprenyl diphosphate = [GlcNAc-(1->4)-Mur2Ac(oyl-L-Ala-gamma-D-Glu-L-Lys-D-Ala-D-Ala)](n+1)-di-trans,octa-cis-undecaprenyl diphosphate + di-trans,octa-cis-undecaprenyl diphosphate + H(+) [RHEA:23708]
Member: UDP-N-acetylmuramoyl-tripeptide--D-alanyl-D-alanine ligase (EC 6.3.2.10). Genes: murF (B0A75_02090, A0A226IAL4)
  D-alanyl-D-alanine + UDP-N-acetyl-alpha-D-muramoyl-L-alanyl-gamma-D-glutamyl-meso-2,6-diaminopimelate + ATP = UDP-N-acetyl-alpha-D-muramoyl-L-alanyl-gamma-D-glutamyl-meso-2,6-diaminopimeloyl-D-alanyl-D-alanine + ADP + phosphate + H(+) [RHEA:28374]
Member: phospho-N-acetylmuramoyl-pentapeptide-transferase (EC 2.7.8.13). Genes: mraY (B0A75_14025, A0A226HWX3)
  UDP-N-acetyl-alpha-D-muramoyl-L-alanyl-gamma-D-glutamyl-meso-2,6-diaminopimeloyl-D-alanyl-D-alanine + di-trans,octa-cis-undecaprenyl phosphate = di-trans,octa-cis-undecaprenyl diphospho-N-acetyl-alpha-D-muramoyl-L-alanyl-D-glutamyl-meso-2,6-diaminopimeloyl-D-alanyl-D-alanine + UMP [RHEA:28386]
Member: undecaprenyldiphospho-muramoylpentapeptide beta-N-acetylglucosaminyltransferase (EC 2.4.1.227). Genes: murG (B0A75_14010, A0A226HWE8)
  di-trans,octa-cis-undecaprenyl diphospho-N-acetyl-alpha-D-muramoyl-L-alanyl-D-glutamyl-meso-2,6-diaminopimeloyl-D-alanyl-D-alanine + UDP-N-acetyl-alpha-D-glucosamine = di-trans,octa-cis-undecaprenyl diphospho-[N-acetyl-alpha-D-glucosaminyl-(1->4)]-N-acetyl-alpha-D-muramoyl-L-alanyl-D-glutamyl-meso-2,6-diaminopimeloyl-D-alanyl-D-alanine + UDP + H(+) [RHEA:31227]
Other members. Genes: B0A75_16815 (A0A226HSX4), B0A75_15425 (A0A226HV05), B0A75_14205 (A0A226HWU3), B0A75_03740 (A0A226I5S1), B0A75_08040 (A0A226I5X4)

Pathway: peptidoglycan biosynthesis (cell wall biogenesis) in Flavobacterium oncorhynchi.
